L-isoleucine biosynthesis in Litorilituus lipolyticus

Class: Amino-acid biosynthesis. Proteins placed by automatic annotation (unreviewed entries).

Sub-pathway: 2-oxobutanoate from L-threonine
Step 1 of 1: threonine ammonia-lyase (EC 4.3.1.19). Genes: ilvA (EPA86_14740, A0A502KUS1)
  L-threonine = 2-oxobutanoate + NH4(+) [RHEA:22108]

Sub-pathway: L-isoleucine from 2-oxobutanoate
Step 1 of 4: acetolactate synthase (EC 2.2.1.6). Genes: EPA86_12440 (A0A502KQJ6), EPA86_14760 (A0A502KYW0), ilvN (EPA86_12435, A0A502L0C9)
  2 pyruvate + H(+) = (2S)-2-acetolactate + CO2 [RHEA:25249]
Step 2 of 4: ketol-acid reductoisomerase (NADP(+)) (EC 1.1.1.86); ketol-acid reductoisomerase [NAD(P)(+)] (EC 1.1.1.383). Genes: ilvC (EPA86_14775, A0A502KNY7)
  (2R)-2,3-dihydroxy-3-methylbutanoate + NADP(+) = (2S)-2-acetolactate + NADPH + H(+) [RHEA:22068]
  (2R,3R)-2,3-dihydroxy-3-methylpentanoate + NADP(+) = (S)-2-ethyl-2-hydroxy-3-oxobutanoate + NADPH + H(+) [RHEA:13493]
Step 3 of 4: dihydroxy-acid dehydratase (EC 4.2.1.9). Genes: ilvD (EPA86_14745, A0A502KQG5)
  (2R)-2,3-dihydroxy-3-methylbutanoate = 3-methyl-2-oxobutanoate + H2O [RHEA:24809]
  (2R,3R)-2,3-dihydroxy-3-methylpentanoate = (S)-3-methyl-2-oxopentanoate + H2O [RHEA:27694]
Step 4 of 4: branched-chain-amino-acid transaminase (EC 2.6.1.42). Genes: ilvE (EPA86_14750, A0A502KT96)
  L-valine + 2-oxoglutarate = 3-methyl-2-oxobutanoate + L-glutamate [RHEA:24813]
  L-isoleucine + 2-oxoglutarate = (S)-3-methyl-2-oxopentanoate + L-glutamate [RHEA:24801]
  L-leucine + 2-oxoglutarate = 4-methyl-2-oxopentanoate + L-glutamate [RHEA:18321]
